EMBL GEMs Pajaroellobacter abortibovis BTF92 0548A 99 0131: Lipopolysaccharide Biosynthesis / Recycling
Organism: Pajaroellobacter abortibovis BTF92 0548A 99 0131
4 reactions.
The model file names no subsystems; reactions are grouped by the subsystem or pathway that their identifiers have in BiGG, VMH, KEGG or MetaCyc, so a group may be only a fragment of its pathway.

reaction | equation | compartment | EC | gene rule | PMID
OGLT: Galactosyltransferase LPS O antigen biosynthesis | Undecaprenyl phosphate + UDPgalactose => UMP + Undecaprenyl-diphosphate-galactose | cytosol | - | - | -
ORLT: Rhamnosyl transferase LPS O antigen biosynthesis | DTDP-L-rhamnose + Undecaprenyl-diphosphate-galactose => DTDP + H+ + Undecaprenyl-diphosphate-galactose-rhamnose | cytosol | - | - | -
OMLT: Mannosyl transferase LPS O antigen biosynthesis | GDP-D-mannose + Undecaprenyl-diphosphate-galactose-rhamnose => GDP + H+ + Undecaprenyl-diphosphate-galactose-rhamnose-mannose | cytosol | - | - | -
OALT: Abequosyl transferase LPS O antigen biosynthesis | Undecaprenyl-diphosphate-galactose-rhamnose-mannose + CDP-abequose => CDP + H+ + Undecaprenyl diphosphate galactose-rhamnose-mannose-abequose | cytosol | - | - | -